Oxidative Phosphorylation in Kaistia adipata DSM 17808
Subsystem of EMBL GEMs Kaistia adipata DSM 17808, a genome-scale metabolic model of Kaistia adipata DSM 17808. It holds 21 reactions and 29 genes.
The model file names no subsystems; reactions are grouped by the subsystem or pathway that their identifiers have in BiGG, VMH, KEGG or MetaCyc, so a group may be only a fragment of its pathway.

- 2 H+ [cytosol] + 0.5 O2 [cytosol] + Ubiquinol-8 [cytosol] → H2O [cytosol] + Ubiquinone-8 [cytosol] + 2 H+ [extracellular space]. Cytochrome oxidase bd (ubiquinol-8: 2 protons), encoded by WP_029074073.1 and WP_029074074.1.
- 2 H+ [cytosol] + 0.5 O2 [cytosol] + Ubiquinol-8 [cytosol] → H2O [cytosol] + Ubiquinone-8 [cytosol] + 2 H+ [periplasm]. Cytochrome oxidase bd (ubiquinol-8: 2 protons) (periplasm), encoded by WP_029074073.1 and WP_029074074.1.
- Glycerol 3-phosphate + Ubiquinone-8 → Dihydroxyacetone phosphate + Ubiquinol-8 in the cytosol. Glycerol-3-phosphate dehydrogenase (ubiquinone-8), encoded by WP_051231573.1.
- Ubiquinone-8 [cytosol] + D-Glucose [periplasm] + H2O [periplasm] → Ubiquinol-8 [cytosol] + D-Gluconate [periplasm] + H+ [periplasm]. Glucose dehydrogenase (ubiquinone-8 as acceptor) (periplasm), encoded by WP_035831771.1.
- L-Lactate + Ubiquinone-8 → Pyruvate + Ubiquinol-8 in the cytosol. L-Lactate dehydrogenase (ubiquinone) (EC 1.1.2.3), encoded by WP_084640001.1.
- H+ + NADPH + Ubiquinone-8 → NADP+ + Ubiquinol-8 in the cytosol. NADPH Quinone Reductase (Ubiquinone-8), encoded by WP_029073654.1 or WP_029075900.1.
- NAD+ + NADPH → NADH + NADP+ in the cytosol. NAD transhydrogenase (EC 1.6.1.3), encoded by (WP_029074086.1 and WP_029076680.1) or (WP_029076680.1 and WP_029076682.1) or (WP_029074084.1 and WP_029074085.1 and WP_029076682.1).
- 2 H+ [cytosol] + Nitrate [cytosol] + Ubiquinol-8 [cytosol] → H2O [cytosol] + Nitrite [cytosol] + Ubiquinone-8 [cytosol] + 2 H+ [extracellular space]. Nitrate reductase (Ubiquinol-8), encoded by WP_029075236.1 and WP_029075237.1 and WP_029075238.1 and WP_029075239.1.
- 2 H+ [cytosol] + Nitrate [cytosol] + Ubiquinol-8 [cytosol] → H2O [cytosol] + Nitrite [cytosol] + Ubiquinone-8 [cytosol] + 2 H+ [periplasm]. Nitrate reductase (Ubiquinol-8) (periplasm), encoded by WP_029075236.1 and WP_029075237.1 and WP_029075238.1 and WP_029075239.1.
- H+ + NADPH + Ubiquinone → NADP+ + Ubiquinol in the cytosol. QRr, encoded by WP_035832085.1.
- NADH [cytosol] + NADP+ [cytosol] + 2 H+ [extracellular space] → 2 H+ [cytosol] + NAD+ [cytosol] + NADPH [cytosol]. NAD(P) transhydrogenase (EC 1.6.1.1), encoded by WP_029074086.1 and WP_029076680.1.
- NADH [cytosol] + NADP+ [cytosol] + 2 H+ [periplasm] → 2 H+ [cytosol] + NAD+ [cytosol] + NADPH [cytosol]. NAD(P) transhydrogenase (periplasm) (EC 1.6.1.1), encoded by (WP_029074086.1 and WP_029076680.1) or (WP_029076680.1 and WP_029076682.1).
- H+ + NADPH + Oxidized thioredoxin → NADP+ + Reduced thioredoxin in the cytosol. Thioredoxin reductase (NADPH) (EC 1.8.1.9), encoded by WP_029074330.1 or WP_029074887.1 or WP_029075730.1 or WP_029076121.1 or WP_035831516.1 or (WP_029075021.1 and WP_035831516.1) or (WP_029077171.1 and WP_035831516.1).
- 2 H+ [cytosol] + 2 Ferricytochrome c [cytosol] + Ubiquinol [cytosol] → 2 H+ [extracellular space] + 2 Ferrocytochrome c C42H53FeN8O6S2 [cytosol] + Ubiquinone [cytosol]. CYO1a, no gene assigned.
- 0.5 O2 + 2 Ferrocytochrome c C42H53FeN8O6S2 → H2O + 2 Ferricytochrome c in the cytosol. CYO1b, encoded by WP_029075751.1 and WP_029075752.1 and WP_029075754.1 and WP_035830993.1.
- 2 H+ [cytosol] + Menaquinol 8 [cytosol] + 0.5 O2 [cytosol] → H2O [cytosol] + Menaquinone 8 [cytosol] + 2 H+ [periplasm]. Cytochrome oxidase bd (menaquinol-8: 2 protons) (periplasm), encoded by WP_029074073.1 and WP_029074074.1.
- L-Lactate + Menaquinone 8 → Menaquinol 8 + Pyruvate in the cytosol. L-Lactate dehydrogenase (menaquinone) (EC 1.1.2.3), encoded by WP_084640001.1.
- 2 H+ [cytosol] + Menaquinol 8 [cytosol] + Nitrate [cytosol] → H2O [cytosol] + Menaquinone 8 [cytosol] + Nitrite [cytosol] + 2 H+ [extracellular space]. Nitrate reductase (Menaquinol-8), encoded by WP_029075236.1 and WP_029075237.1 and WP_029075238.1 and WP_029075239.1.
- H+ + Menaquinone 8 + NADH → Menaquinol 8 + NAD+ in the cytosol. NADH dehydrogenase (menaquinone-8 & 0 protons), encoded by WP_029075686.1.
- 2 H+ [cytosol] + Menaquinol 8 [cytosol] + Nitrate [cytosol] → H2O [cytosol] + Menaquinone 8 [cytosol] + Nitrite [cytosol] + 2 H+ [periplasm]. Nitrate reductase (Menaquinol-8) (periplasm), encoded by WP_029075236.1 and WP_029075237.1 and WP_029075238.1 and WP_029075239.1.
- H+ + Menaquinone 8 + NADPH → Menaquinol 8 + NADP+ in the cytosol. NADPH Quinone Reductase (Menaquinone-8), encoded by WP_029075686.1.

Genes: WP_029075751.1, WP_029075752.1, WP_029075754.1, WP_035830993.1, WP_029074073.1, WP_029074074.1, WP_051231573.1, WP_035831771.1, WP_084640001.1, WP_029075686.1, WP_029073654.1, WP_029075900.1, WP_029074086.1, WP_029076680.1, WP_029076682.1, WP_029074084.1, WP_029074085.1, WP_029075236.1, WP_029075237.1, WP_029075238.1, WP_029075239.1, WP_035832085.1, WP_029074330.1, WP_029074887.1, WP_029075730.1, WP_029076121.1, WP_035831516.1, WP_029075021.1, WP_029077171.1